EMBL GEMs Stenotrophomonas ginsengisoli DSM 24757: Pyruvate metabolism
Organism: Stenotrophomonas ginsengisoli DSM 24757
9 reactions and 10 genes.
The model file names no subsystems; reactions are grouped by the subsystem or pathway that their identifiers have in BiGG, VMH, KEGG or MetaCyc, so a group may be only a fragment of its pathway.

1. Acetyl-CoA synthetase (ACS), EC 6.2.1.1
   Acetate + ATP + CoA -> Acetyl-CoA + AMP + Diphosphate  (cytosol)
   Genes: WP_057637480.1

2. Succinyl-CoA:acetate CoA transferase (SUCOAACTr), EC 2.8.3.18
   Acetate + Succinyl-CoA <-> Acetyl-CoA + Succinate  (cytosol)
   Genes: WP_057636828.1

3. Aldose reductase (acetol) (ALR3)
   Acetol + H+ + NADPH -> (S)-Propane-1,2-diol + NADP+  (cytosol)

4. D-Lactaldehyde NAD+ oxidoreductase (glutathione-formylating) (LALDO)
   Reduced glutathione + D-Lactaldehyde + NAD+ <-> H+ + (R)-S-Lactoylglutathione + NADH  (cytosol)
   Genes: WP_057637145.1

5. Sodium transport out via ABC system (NAabcO), EC 3.6.3.15, 3.6.3.7
   ATP [cytosol] + H2O [cytosol] + Sodium [cytosol] -> ADP [cytosol] + H+ [cytosol] + Phosphate [cytosol] + Sodium [extracellular space]
   Genes: WP_057638478.1 and WP_057638479.1

6. Oxaloacetate decarboxylase (OAADC), EC 4.1.1.3
   H+ + Oxaloacetate -> CO2 + Pyruvate  (cytosol)
   Genes: WP_057636440.1

7. Pyruvate flavodoxin oxidoreductase (PFOR), EC 1.2.7.-, 1.2.7.1
   CoA + H+ + Pyruvate + Flavodoxin (oxidized) - obsolete -> Acetyl-CoA + CO2 + Flavodoxin (reduced) - obsolete  (cytosol)
   Genes: (WP_057637128.1 and WP_057637339.1) or (WP_057637128.1 and WP_057638579.1)

8. Alcohol dehydrogenase  reverse rxn  acetaldehyde   ethanol (ALCD2ir), EC 1.1.1.71
   Acetaldehyde + H+ + NADH -> Ethanol + NAD+  (cytosol)
   Genes: WP_057638794.1

9. Alcohol dehydrogenase (ethanol) (ALCD2x), EC 1.1.1.71
   Ethanol + NAD+ <-> Acetaldehyde + H+ + NADH  (cytosol)
   Genes: WP_057637145.1 or WP_057638794.1